# Cell wall organisation > pectin > modification and degradation > pectin acetylation > pectin acetylesterase (PAE)

Organism: Solanum lycopersicum
Source: MapMan bin assignment (MapMan store resource 539)

Genes assigned to this bin (17):
LOC101257906 Solyc08g014380 Solyc08g074990 Solyc08g005790 Solyc03g078260 LOC101260962 LOC101257588 LOC101263048 Solyc12g005320 LOC101244626 LOC101251798 Solyc08g074950 LOC101253061 LOC101268518 LOC101255939 Solyc12g019440 Solyc08g075050

Identifier: 21.3.5.4.3
Parent bin: Cell wall organisation > pectin > modification and degradation > pectin acetylation
